5-phospho-alpha-D-ribose 1-diphosphate biosynthesis in Novosphingobium taihuense

Class: Metabolic intermediate biosynthesis. Proteins placed by automatic annotation (unreviewed entries).

Sub-pathway: 5-phospho-alpha-D-ribose 1-diphosphate from D-ribose 5-phosphate (route I)
Step 1 of 1: ribose-phosphate diphosphokinase (EC 2.7.6.1). Genes: prs (GGR37_001533, A0A7W7ABE7)
  D-ribose 5-phosphate + ATP = 5-phospho-alpha-D-ribose 1-diphosphate + AMP + H(+) [RHEA:15609]
